XMP biosynthesis via de novo pathway in Rhodococcus erythropolis PR4

Class: Purine metabolism. Proteins placed by automatic annotation (unreviewed entries).

Sub-pathway: XMP from IMP
Step 1 of 1: IMP dehydrogenase (EC 1.1.1.205). Genes: guaB (RER_19330, C0ZWA6)
  IMP + NAD(+) + H2O = XMP + NADH + H(+) [RHEA:11708]
